Isoprenoid biosynthesis in Tatumella citrea DSM 13699

Genome GCF_002163585.1 (Gammaproteobacteria); 13 of 18 orthologous groups present.

- GlpA, Glycerol-3-phosphate dehydrogenase (COG0578; EC 1.1.5.3): A7K98_RS00255 (WP_087486774.1, 508 aa)
- GpsA, Glycerol-3-phosphate dehydrogenase (COG0240; EC 1.1.1.94): A7K98_RS20175 (WP_087490140.1, 339 aa)
- DAK1, Dihydroxyacetone kinase (COG2376; EC 2.7.1.29;EC 2.7.1.121): A7K98_RS07900 (WP_087488055.1, 546 aa), A7K98_RS14150 (WP_087489149.1, 586 aa)
- GldA, Glycerol dehydrogenase (COG0371; EC 1.1.1.6): A7K98_RS02200 (WP_087487086.1, 367 aa), A7K98_RS12320 (WP_087488831.1, 361 aa), A7K98_RS16870 (WP_087489604.1, 356 aa), A7K98_RS17625 (WP_087489727.1, 360 aa)
- Idi, Isopentenyldiphosphate isomerase (COG1443; EC 5.3.3.2): A7K98_RS06585 (WP_087487833.1, 172 aa), A7K98_RS13845 (WP_087489090.1, 181 aa)
- LldD, Isopentenyl-diphosphate delta-isomerase (COG1304; EC 5.3.3.2): A7K98_RS03500 (WP_087487322.1, 404 aa), A7K98_RS09705 (WP_087490445.1, 385 aa), A7K98_RS20930 (WP_038016297.1, 416 aa)
- Dxr, 1-deoxy-D-xylulose 5-phosphate reductoisomerase (COG0743; EC 1.1.1.267): A7K98_RS16030 (WP_087489456.1, 397 aa)
- IspA, Geranylgeranyl pyrophosphate synthase (COG0142; EC 2.5.1.10): A7K98_RS01140 (WP_087493494.1, 323 aa), A7K98_RS05310 (WP_087487628.1, 299 aa)
- IspD, 2-C-methyl-D-erythritol 4-phosphate cytidylyltransferase (COG1211; EC 2.7.7.60): A7K98_RS04870 (WP_087487562.1, 238 aa)
- IspE, 4-diphosphocytidyl-2-C-methyl-D-erythritol 2-phosphate synthase (COG1947; EC 2.7.1.148): A7K98_RS08410 (WP_087488143.1, 284 aa)
- IspF, 2-C-methyl-D-erythritol 2,4-cyclodiphosphate synthase (COG0245; EC 4.6.1.12): A7K98_RS04875 (WP_087487563.1, 159 aa)
- IspG, 4-hydroxy-3-methylbut-2-enyl diphosphate synthase IspG/GcpE (COG0821; EC 1.17.7.1;EC 1.17.7.3): A7K98_RS14955 (WP_087489283.1, 373 aa)
- IspH, 4-Hydroxy-3-methylbut-2-enyl diphosphate reductase IspH (COG0761; EC 1.17.7.4): A7K98_RS16540 (WP_038023152.1, 317 aa)
Not found in this genome: PksG (COG3425), HMG1 (COG1257), ERG12 (COG1577), ERG8 (COG3890), MVD1 (COG3407)
